# Lipid metabolism > glycerolipid metabolism > phosphatidylserine biosynthesis

Organism: Beta vulgaris subsp. vulgaris
Source: MapMan bin assignment (MapMan store resource 534)

Lipid metabolism > glycerolipid metabolism > phosphatidylserine biosynthesis > base-exchange pathway (1):
bv1_011180_hdnk

Identifier: 5.2.6
Parent bin: Lipid metabolism > glycerolipid metabolism
Child terms with annotated genes: Lipid metabolism > glycerolipid metabolism > phosphatidylserine biosynthesis > base-exchange pathway (1)
